A KEGG organism pathway
Organism: Thermococcus celer (Prokaryotes > Archaea > Methanobacteriota > Thermococcus)
Genes are placed on KEGG's reference pathway by orthology. The organism may not use every step.
Only part of this genome's gene assignments is listed here.

Genes:
  A3L02_04225: translation initiation factor IF-2B subunit alpha [K03680]

This pathway is Integrated stress response (ISR) signaling pathway - Thermococcus celer.
KEGG pathway tce04156
Class: Cellular Processes > Cell growth and death
